IMP biosynthesis via salvage pathway in Blastococcus xanthinilyticus

Class: Purine metabolism. Proteins placed by automatic annotation (unreviewed entries).

Sub-pathway: IMP from hypoxanthine
Step 1 of 1: hypoxanthine phosphoribosyltransferase (EC 2.4.2.8). Genes: BD833_11345 (A0A5S5CP56)
  IMP + diphosphate = hypoxanthine + 5-phospho-alpha-D-ribose 1-diphosphate [RHEA:17973]
  GMP + diphosphate = guanine + 5-phospho-alpha-D-ribose 1-diphosphate [RHEA:25424]
